Glycerophospholipid metabolism in Gloeocapsopsis dulcis AAB1 = 1H9

Class: Membrane lipid metabolism. Proteins placed by automatic annotation (unreviewed entries).

Member: glycerol-3-phosphate dehydrogenase [NAD(P)(+)] (EC 1.1.1.94); glycerol-3-phosphate dehydrogenase (NAD(+)) (EC 1.1.1.8). Genes: gpsA (BWI75_10445, A0A6N8FX83)
  sn-glycerol 3-phosphate + NAD(+) = dihydroxyacetone phosphate + NADH + H(+) [RHEA:11092]
  sn-glycerol 3-phosphate + NADP(+) = dihydroxyacetone phosphate + NADPH + H(+) [RHEA:11096]
